Pathway: Sulfur metabolism - Jatrophihabitans telluris
KEGG pathway jtl00920
Organism: Jatrophihabitans telluris (Prokaryotes > Bacteria > Actinomycetota > Jatrophihabitans)
Genes are placed on KEGG's reference pathway by orthology. The organism may not use every step.
Only part of this genome's gene assignments is listed here.
Class: Metabolism > Energy metabolism

Assimilatory sulfate reduction, sulfate => H2S (module M00176, complete in this genome):
1. Sulfate <=> Adenylyl sulfate. ATP + Sulfate <=> Diphosphate + Adenylyl sulfate (R00529, EC 2.7.7.4). Catalysed by sulfate adenylyltransferase subunit 1: M6D93_12950; sulfate adenylyltransferase subunit 2: cysD (M6D93_12955).
2. Adenylyl sulfate => 3'-Phosphoadenylyl sulfate. ATP + Adenylyl sulfate <=> ADP + 3'-Phosphoadenylyl sulfate (R00509, EC 2.7.1.25). Catalysed by adenylylsulfate kinase: cysC (M6D93_12960).
3. 3'-Phosphoadenylyl sulfate => Sulfite. Reaction R02021.
4. Sulfite <=> Hydrogen sulfide. Reaction R00858 or R00859.

Further reactions:
Thiosulfate => Sulfite. Thiosulfate + Cyanide ion <=> Sulfite + Thiocyanate (R01931, EC 2.8.1.1). Catalysed by thiosulfate/3-mercaptopyruvate sulfurtransferase: M6D93_01970.

Other genes on the map:
M6D93_10670: sulfate ABC transporter ATP-binding protein [K02045; EC 7.3.2.3]
cysT (M6D93_10680): sulfate ABC transporter permease subunit CysT [K02046]
M6D93_10675: sulfate ABC transporter permease subunit [K02047]
M6D93_03315: ABC transporter substrate-binding protein [K15553]
M6D93_03310: ABC transporter permease [K15554]
M6D93_03305: ABC transporter ATP-binding protein [K15555; EC 7.6.2.14]
M6D93_10685: extracellular solute-binding protein [K23163]

Modules complete in this genome:
Assimilatory sulfate reduction, sulfate => H2S (M00176)
